L-phenylalanine biosynthesis in Aquisphaera giovannonii

Class: Amino-acid biosynthesis. Proteins placed by automatic annotation (unreviewed entries).

Sub-pathway: phenylpyruvate from prephenate
Step 1 of 1: prephenate dehydratase (EC 4.2.1.51); chorismate mutase (EC 5.4.99.5). Genes: pheA (OJF2_69410, A0A5B9WEN1)
  prephenate + H(+) = 3-phenylpyruvate + CO2 + H2O [RHEA:21648]
  chorismate = prephenate [RHEA:13897]
